# Protein biosynthesis > translation initiation > Pre-Initiation Complex (PIC) module > eIF2 Met-tRNA binding factor activity > eIF2-alpha kinase co-activator (ILITHYIA/GCN1)

Organism: Lonicera japonica
Source: MapMan bin assignment (PLAZA 5.0)

Genes assigned to this bin (1):
- Lj2C47T5

Identifier: 17.4.1.2.6
Parent bin: Protein biosynthesis > translation initiation > Pre-Initiation Complex (PIC) module > eIF2 Met-tRNA binding factor activity
